Erythritol degradation in Falsiruegeria mediterranea M17

Class: Carbohydrate metabolism. Proteins placed by automatic annotation (unreviewed entries).

Member: L-erythrulose-1-phosphate isomerase (EC 5.3.1.33). Genes: tpiA (TRM7615_00676, A0A2R8C4D1)
  L-erythrulose 1-phosphate = D-erythrulose 4-phosphate [RHEA:49588]
